Organism: Colwellia chukchiensis. Proteins placed by automatic annotation (unreviewed entries).

Sub-pathway: L-glutamate 5-semialdehyde from L-glutamate
Step 1 of 2: glutamate 5-kinase (EC 2.7.2.11). Genes: proB (SAMN05216262_11260, A0A1H7QQQ9), proB (SAMN05216262_12243, A0A1H7T635)
  L-glutamate + ATP = L-glutamyl 5-phosphate + ADP [RHEA:14877]
Step 2 of 2: glutamate-5-semialdehyde dehydrogenase (EC 1.2.1.41). Genes: proA (SAMN05216262_11259, A0A1H7QPT5), proA (SAMN05216262_12242, A0A1H7T3C3)
  L-glutamate 5-semialdehyde + phosphate + NADP(+) = L-glutamyl 5-phosphate + NADPH + H(+) [RHEA:19541]

Sub-pathway: L-proline from L-glutamate 5-semialdehyde
Step 1 of 1: pyrroline-5-carboxylate reductase (EC 1.5.1.2). Genes: proC (SAMN05216262_11258, A0A1H7QPN5), proC (SAMN05216262_11723, A0A1H7S431)
  L-proline + NAD(+) = (S)-1-pyrroline-5-carboxylate + NADH + 2 H(+) [RHEA:14105]
  L-proline + NADP(+) = (S)-1-pyrroline-5-carboxylate + NADPH + 2 H(+) [RHEA:14109]

Pathway: L-proline biosynthesis (amino-acid biosynthesis) in Colwellia chukchiensis.
